A KEGG organism pathway
Organism: Malaciobacter mytili (Prokaryotes > Bacteria > Campylobacterota > Malaciobacter)
Projected from a reference pathway through KEGG orthologs, so not all of it need apply to this organism.

Reaction sequence 1:
1) Chorismate => 3-[(1-Carboxyvinyl)oxy]benzoate. Chorismate <=> 3-[(1-Carboxyvinyl)oxy]benzoate + H2O (R10666, EC 4.2.1.151). Catalysed by chorismate dehydratase: mqnA2 (AMYT_2312).
2) 3-[(1-Carboxyvinyl)oxy]benzoate => 6-Amino-6-deoxyfutalosine. S-Adenosyl-L-methionine + 3-[(1-Carboxyvinyl)oxy]benzoate + H2O <=> 6-Amino-6-deoxyfutalosine + L-Methionine + HCO3- (R10667, EC 2.5.1.120). Catalysed by aminodeoxyfutalosine synthase: AMYT_2431.
3) 6-Amino-6-deoxyfutalosine => Dehypoxanthine futalosine. 6-Amino-6-deoxyfutalosine + H2O <=> Dehypoxanthine futalosine + Adenine (R10668, EC 3.2.2.30). Catalysed by adenosylhomocysteine/aminodeoxyfutalosine nucleosidase: pfs (AMYT_2042).
4) Dehypoxanthine futalosine => Cyclic dehypoxanthine futalosine. Dehypoxanthine futalosine + S-Adenosyl-L-methionine <=> Cyclic dehypoxanthine futalosine + 5'-Deoxyadenosine + L-Methionine (R08588, EC 1.21.98.1). Catalysed by cyclic dehypoxanthinyl futalosine synthase: mqnC (AMYT_1467).
5) Cyclic dehypoxanthine futalosine => 1,4-Dihydroxy-6-naphthoate. Cyclic dehypoxanthine futalosine <=> 1,4-Dihydroxy-6-naphthoate + Glycerone (R08589, EC 4.1.99.29). Catalysed by 5,8-dihydroxy-2-naphthoate synthase: mqnD (AMYT_2630).

Further reactions:
  4-Hydroxybenzoate + all-trans-Polyprenyl diphosphate => 4-Hydroxy-3-polyprenylbenzoate. all-trans-Polyprenyl diphosphate + 4-Hydroxybenzoate <=> 4-Hydroxy-3-polyprenylbenzoate + Diphosphate (R05000, EC 2.5.1.39). Catalysed by 4-hydroxybenzoate polyprenyltransferase: ubiA (AMYT_0112).
  2-Methoxy-6-all-trans-polyprenyl-1,4-benzoquinol => 5-Methoxy-2-methyl-3-(all-trans-polyprenyl)benzene-1,4-diol. S-Adenosyl-L-methionine + 2-Methoxy-6-all-trans-polyprenyl-1,4-benzoquinol <=> S-Adenosyl-L-homocysteine + 5-Methoxy-2-methyl-3-(all-trans-polyprenyl)benzene-1,4-diol (R09737, EC 2.1.1.201). Catalysed by demethylmenaquinone methyltransferase / 2-methoxy-6-polyprenyl-1,4-benzoquinol methylase: ubiE (AMYT_0536).
  Demethylmenaquinol => Menaquinol. Demethylmenaquinol + S-Adenosyl-L-methionine <=> Menaquinol + S-Adenosyl-L-homocysteine (R09736, EC 2.1.1.163). Catalysed by demethylmenaquinone methyltransferase / 2-methoxy-6-polyprenyl-1,4-benzoquinol methylase: ubiE.
  4-Hydroxy-3-polyprenylbenzoate => 2-Polyprenylphenol. 2-Polyprenylphenol + CO2 <=> 4-Hydroxy-3-polyprenylbenzoate (R04985, EC 4.1.1.98). Catalysed by 4-hydroxy-3-polyprenylbenzoate decarboxylase: menA (AMYT_2331); flavin prenyltransferase: ubiX (AMYT_1734).
  6-Amino-6-deoxyfutalosine => Futalosine. 6-Amino-6-deoxyfutalosine + H2O <=> Futalosine + Ammonia (R10695, EC 3.5.4.40). Catalysed by aminodeoxyfutalosine deaminase: AMYT_0593.
  2-Polyprenyl-6-methoxy-1,4-benzoquinone + S-Adenosyl-L-methionine <=> 2-Polyprenyl-3-methyl-6-methoxy-1,4-benzoquinone + S-Adenosyl-L-homocysteine (R08774). Catalysed by demethylmenaquinone methyltransferase / 2-methoxy-6-polyprenyl-1,4-benzoquinol methylase: ubiE.

The pathway described above: Ubiquinone and other terpenoid-quinone biosynthesis - Malaciobacter mytili
KEGG pathway amyt00130
Class: Metabolism > Metabolism of cofactors and vitamins

Ubiquinone (UQ), also called coenzyme Q, and plastoquinone (PQ) are electron carriers in oxidative phosphorylation and photosynthesis, respectively. The quinoid nucleus of ubiquinone is derived from the shikimate pathway; 4-hydroxybenzoate is directly formed from chorismate in bacteria, while it can be formed from either chorismate or tyrosine in yeast. The following biosynthesis of terpenoid moiety involves reactions of prenylation, decarboxylation, and three hydroxylations alternating with three methylations. The order of these reactions are somewhat different between bacteria and yeast. Phylloquinone (vitamin K1), menaquinone (vitamin K2), and tocopherol (vitamin E) are fat-soluble vitamins. Phylloquinone is a compound present in all photosynthetic plants serving as a cofactor for photosystem I-mediated electron transport. Menaquinone is an obligatory component of the electron-transfer pathway in bacteria.

Modules complete in this genome:
  Menaquinone biosynthesis, modified futalosine pathway (M00931)
